One subsystem of AGORA2 Anaerostipes caccae ERR2221232, a genome-scale metabolic model of Anaerostipes caccae ERR2221232, version 2.01: 29 reactions and 55 genes.

1. 6-phospho-beta-glucosidase, EC 3.2.1.86
   H2O + Salicin 6-phosphate => 2-(Hydroxymethyl)phenol + D-Glucose 6-phosphate  (cytosol)

2. alpha-D-Glucose 6-phosphate ketol-isomerase, EC 5.3.1.9
   D-Glucose 6-phosphate <=> beta-D-glucose 6-phosphate  (cytosol)
   Genes: ERR2221232.contigs.RAST.CDS.2163

3. beta-D-Glucose 6-phosphate ketol-isomerase, EC 5.3.1.9
   beta-D-glucose 6-phosphate <=> D-Fructose 6-phosphate  (cytosol)
   Genes: ERR2221232.contigs.RAST.CDS.2163

4. Phosphofructokinase, EC 2.7.1.11
   ATP + D-Fructose 6-phosphate => ADP + D-Fructose 1,6-bisphosphate + H+  (cytosol)
   Genes: ERR2221232.contigs.RAST.CDS.1021

5. Fructose-Bisphosphate Aldolase, EC 4.1.2.13
   D-Fructose 1,6-bisphosphate <=> Dihydroxyacetone phosphate + Glyceraldehyde 3-phosphate  (cytosol)
   Genes: ERR2221232.contigs.RAST.CDS.3044 or ERR2221232.contigs.RAST.CDS.1128 or ERR2221232.contigs.RAST.CDS.2085 or ERR2221232.contigs.RAST.CDS.2394 or ERR2221232.contigs.RAST.CDS.2052 or ERR2221232.contigs.RAST.CDS.3036 or ERR2221232.contigs.RAST.CDS.1473 or ERR2221232.contigs.RAST.CDS.2084 or ERR2221232.contigs.RAST.CDS.1137 or ERR2221232.contigs.RAST.CDS.2909 or ERR2221232.contigs.RAST.CDS.1680 or ERR2221232.contigs.RAST.CDS.2837 or ERR2221232.contigs.RAST.CDS.327 or ERR2221232.contigs.RAST.CDS.951 or ERR2221232.contigs.RAST.CDS.1607

6. Triose-Phosphate Isomerase, EC 5.3.1.1
   Dihydroxyacetone phosphate <=> Glyceraldehyde 3-phosphate  (cytosol)
   Genes: (ERR2221232.contigs.RAST.CDS.3149 or ERR2221232.contigs.RAST.CDS.2173) or (ERR2221232.contigs.RAST.CDS.2034 or ERR2221232.contigs.RAST.CDS.1126 or ERR2221232.contigs.RAST.CDS.1139)

7. Glyceraldehyde-3-Phosphate Dehydrogenase, EC 1.2.1.12, 1.2.1.59
   Glyceraldehyde 3-phosphate + NAD+ + phosphate <=> 3-Phospho-D-glyceroyl phosphate + H+ + NADH  (cytosol)
   Genes: ERR2221232.contigs.RAST.CDS.2036

8. Acylphosphatase, EC 3.6.1.7
   3-Phospho-D-glyceroyl phosphate + H2O => 3-Phospho-D-glycerate + H+ + phosphate  (cytosol)
   Genes: ERR2221232.contigs.RAST.CDS.827

9. Phosphoglycerate Kinase, EC 2.7.2.3
   3-Phospho-D-glycerate + ATP <=> 3-Phospho-D-glyceroyl phosphate + ADP  (cytosol)
   Genes: ERR2221232.contigs.RAST.CDS.2035

10. Phosphoglycerate Mutase, EC 5.4.2.1, 5.4.2.11, 5.4.2.12
   D-Glycerate 2-phosphate <=> 3-Phospho-D-glycerate  (cytosol)
   Genes: ERR2221232.contigs.RAST.CDS.2031

11. Fructose-Bisphosphatase, EC 3.1.3.11
   D-Fructose 1,6-bisphosphate + H2O => D-Fructose 6-phosphate + phosphate  (cytosol)
   Genes: ERR2221232.contigs.RAST.CDS.419

12. Glucose-6-Phosphate Isomerase, EC 5.3.1.9
   D-Glucose 6-phosphate <=> D-Fructose 6-phosphate  (cytosol)
   Genes: ERR2221232.contigs.RAST.CDS.2163

13. phosphoglucomutase, EC 5.4.2.2
   beta D-Glucose 1-phosphate <=> beta-D-glucose 6-phosphate  (cytosol)
   Genes: ERR2221232.contigs.RAST.CDS.1898 or ERR2221232.contigs.RAST.CDS.2400

14. Phosphoglucomutase, EC 5.4.2.2, 5.4.2.5, 5.4.2.8
   D-Glucose 1-phosphate <=> D-Glucose 6-phosphate  (cytosol)

15. alcohol dehydrogenase (ethanol), EC 1.1.1.1, 1.1.1.71
   Ethanol + NAD+ <=> Acetaldehyde + H+ + NADH  (cytosol)
   Genes: ERR2221232.contigs.RAST.CDS.11 or ERR2221232.contigs.RAST.CDS.576 or ERR2221232.contigs.RAST.CDS.2908 or ERR2221232.contigs.RAST.CDS.1474 or ERR2221232.contigs.RAST.CDS.1469 or ERR2221232.contigs.RAST.CDS.2393 or ERR2221232.contigs.RAST.CDS.2835 or ERR2221232.contigs.RAST.CDS.2928 or ERR2221232.contigs.RAST.CDS.947

16. Aldehyde Dehydrogenase (Acetaldehyde, NAD), EC 1.2.1.3, 1.2.1.5
   Acetaldehyde + H2O + NAD+ => Acetate + 2 H+ + NADH  (cytosol)
   Genes: ERR2221232.contigs.RAST.CDS.2285

17. Acetyl Coenzyme A Synthetase, EC 6.2.1.1
   Acetate + ATP + CoA => Acetyl-CoA + AMP + Diphosphate  (cytosol)

18. Enolase, EC 4.2.1.11
   D-Glycerate 2-phosphate <=> H2O + Phosphoenolpyruvate  (cytosol)
   Genes: ERR2221232.contigs.RAST.CDS.2030 or ERR2221232.contigs.RAST.CDS.3069

19. Pyruvate Kinase, EC 2.7.1.40
   ADP + H+ + Phosphoenolpyruvate => ATP + Pyruvate  (cytosol)
   Genes: ERR2221232.contigs.RAST.CDS.836

20. L-Lactate Dehydrogenase, EC 1.1.1.27
   L-lactate + NAD+ <=> H+ + NADH + Pyruvate  (cytosol)
   Genes: ERR2221232.contigs.RAST.CDS.227 or ERR2221232.contigs.RAST.CDS.612 or ERR2221232.contigs.RAST.CDS.2323

21. Pyruvate,phosphate dikinase., EC 2.7.9.1
   ATP + phosphate + Pyruvate => AMP + H+ + Phosphoenolpyruvate + Diphosphate  (cytosol)
   Genes: ERR2221232.contigs.RAST.CDS.3065

22. fructose-1-phosphate kinase, EC 2.7.1.56
   ATP + D-Fructose 1-phosphate => ADP + D-Fructose 1,6-bisphosphate + H+  (cytosol)
   Genes: unknown gene and (ERR2221232.contigs.RAST.CDS.2187 or ERR2221232.contigs.RAST.CDS.2627 or ERR2221232.contigs.RAST.CDS.561)

23. aldose 1-epimerase (glucose), reversible, EC 5.1.3.3
   beta D-glucose <=> D-glucose  (cytosol)
   Genes: ERR2221232.contigs.RAST.CDS.2612

24. Hexokinase (D-Glucose:ATP), EC 2.7.1.1, 2.7.1.2
   ATP + D-glucose => ADP + D-Glucose 6-phosphate + H+  (cytosol)
   Genes: ERR2221232.contigs.RAST.CDS.1077 or ERR2221232.contigs.RAST.CDS.2083

25. glucose-1-phosphate adenylyltransferase, EC 2.7.7.27
   ATP + D-Glucose 1-phosphate + H+ => ADP alpha-D-glucoside(2-) + Diphosphate  (cytosol)
   Genes: ERR2221232.contigs.RAST.CDS.809 and ERR2221232.contigs.RAST.CDS.810

26. ATPD-glucose 6-phosphotransferase, EC 2.7.1.1
   ATP + beta D-glucose => ADP + beta-D-glucose 6-phosphate + H+  (cytosol)
   Genes: ERR2221232.contigs.RAST.CDS.2083 or ERR2221232.contigs.RAST.CDS.1077

27. pyruvate dehydrogenase (dihydrolipoamide dehydrogenase), EC 1.8.1.4
   dihydrolipoamide + NAD+ => H+ + lipoamide + NADH  (cytosol)
   Genes: ERR2221232.contigs.RAST.CDS.1412

28. Phosphofructokinase, EC 2.7.1.11
   ATP + D-Tagatose 6-phosphate => ADP + H+ + D-Tagatose 1,6-biphosphate  (cytosol)
   Genes: (unknown gene and (ERR2221232.contigs.RAST.CDS.2627 or ERR2221232.contigs.RAST.CDS.2187 or ERR2221232.contigs.RAST.CDS.561)) or ERR2221232.contigs.RAST.CDS.1021

29. D-Glyceraldehyde:NAD+ Oxidoreductase Ec:1.2.1.3
   D-Glyceraldehyde + H2O + NAD+ <=> D-glycerate + 2 H+ + NADH  (cytosol)
   Genes: ERR2221232.contigs.RAST.CDS.2285

Genes: ERR2221232.contigs.RAST.CDS.827, ERR2221232.contigs.RAST.CDS.11, ERR2221232.contigs.RAST.CDS.576, ERR2221232.contigs.RAST.CDS.2908, ERR2221232.contigs.RAST.CDS.1474, ERR2221232.contigs.RAST.CDS.1469, ERR2221232.contigs.RAST.CDS.2393, ERR2221232.contigs.RAST.CDS.2835, ERR2221232.contigs.RAST.CDS.2928, ERR2221232.contigs.RAST.CDS.947, ERR2221232.contigs.RAST.CDS.2285, ERR2221232.contigs.RAST.CDS.2030, ERR2221232.contigs.RAST.CDS.3069, ERR2221232.contigs.RAST.CDS.3044, ERR2221232.contigs.RAST.CDS.1128, ERR2221232.contigs.RAST.CDS.2085, ERR2221232.contigs.RAST.CDS.2394, ERR2221232.contigs.RAST.CDS.2052, ERR2221232.contigs.RAST.CDS.3036, ERR2221232.contigs.RAST.CDS.1473, ERR2221232.contigs.RAST.CDS.2084, ERR2221232.contigs.RAST.CDS.1137, ERR2221232.contigs.RAST.CDS.2909, ERR2221232.contigs.RAST.CDS.1680, ERR2221232.contigs.RAST.CDS.2837, ERR2221232.contigs.RAST.CDS.327, ERR2221232.contigs.RAST.CDS.951, ERR2221232.contigs.RAST.CDS.1607, ERR2221232.contigs.RAST.CDS.419, ERR2221232.contigs.RAST.CDS.2187, ERR2221232.contigs.RAST.CDS.2627, ERR2221232.contigs.RAST.CDS.561, ERR2221232.contigs.RAST.CDS.2163, ERR2221232.contigs.RAST.CDS.2612, ERR2221232.contigs.RAST.CDS.2036, ERR2221232.contigs.RAST.CDS.809, ERR2221232.contigs.RAST.CDS.810, ERR2221232.contigs.RAST.CDS.1077, ERR2221232.contigs.RAST.CDS.2083, ERR2221232.contigs.RAST.CDS.227, ERR2221232.contigs.RAST.CDS.612, ERR2221232.contigs.RAST.CDS.2323, ERR2221232.contigs.RAST.CDS.1412, ERR2221232.contigs.RAST.CDS.1021, ERR2221232.contigs.RAST.CDS.2035, ERR2221232.contigs.RAST.CDS.2031, ERR2221232.contigs.RAST.CDS.1898, ERR2221232.contigs.RAST.CDS.2400, ERR2221232.contigs.RAST.CDS.3065, ERR2221232.contigs.RAST.CDS.836, ERR2221232.contigs.RAST.CDS.3149, ERR2221232.contigs.RAST.CDS.2173, ERR2221232.contigs.RAST.CDS.2034, ERR2221232.contigs.RAST.CDS.1126, ERR2221232.contigs.RAST.CDS.1139

Subsystem: Glycolysis/gluconeogenesis